Pentose phosphate pathway in Mucor saturninus

Class: Carbohydrate degradation. Proteins placed by automatic annotation (unreviewed entries).

Sub-pathway: D-ribose 5-phosphate from D-ribulose 5-phosphate (non-oxidative stage)
Step 1 of 1: ribose-5-phosphate isomerase (EC 5.3.1.6). Genes: INT47_008547 (A0A8H7R9U5), INT47_002891 (A0A8H7UVK0)
  aldehydo-D-ribose 5-phosphate = D-ribulose 5-phosphate [RHEA:14657]

Sub-pathway: D-glyceraldehyde 3-phosphate and beta-D-fructose 6-phosphate from D-ribose 5-phosphate and D-xylulose 5-phosphate (non-oxidative stage)
Step 2 of 3: transaldolase (EC 2.2.1.2). Genes: INT47_001351 (A0A8H7QZN1), INT47_008880 (A0A8H7R0T7)
  D-sedoheptulose 7-phosphate + D-glyceraldehyde 3-phosphate = D-erythrose 4-phosphate + beta-D-fructose 6-phosphate [RHEA:17053]

Sub-pathway: D-ribulose 5-phosphate from D-glucose 6-phosphate (oxidative stage)
Step 1 of 3: glucose-6-phosphate dehydrogenase (NADP(+)) (EC 1.1.1.49); glucose-6-phosphate dehydrogenase [NAD(P)(+)] (EC 1.1.1.363). Genes: INT47_000753 (A0A8H7QUY2), INT47_012563 (A0A8H7V5Y0), INT47_011351 (A0A8H7VC02)
  D-glucose 6-phosphate + NADP(+) = 6-phospho-D-glucono-1,5-lactone + NADPH + H(+) [RHEA:15841]
Step 2 of 3: 6-phosphogluconolactonase (EC 3.1.1.31). Genes: INT47_003629 (A0A8H7R988)
  6-phospho-D-glucono-1,5-lactone + H2O = 6-phospho-D-gluconate + H(+) [RHEA:12556]
Step 3 of 3: phosphogluconate dehydrogenase (NADP(+)-dependent, decarboxylating) (EC 1.1.1.44). Genes: INT47_005061 (A0A8H7QPF2), INT47_011318 (A0A8H7RLI8)
  6-phospho-D-gluconate + NADP(+) = D-ribulose 5-phosphate + CO2 + NADPH [RHEA:10116]

Sub-pathway: D-xylulose 5-phosphate from D-ribulose 5-phosphate (non-oxidative stage)
Step 1 of 1: ribulose-phosphate 3-epimerase (EC 5.1.3.1). Genes: INT47_000812 (A0A8H7RNC1)
  D-ribulose 5-phosphate = D-xylulose 5-phosphate [RHEA:13677]
